Organism: Pandoraea thiooxydans. Proteins placed by automatic annotation (unreviewed entries).

Member: apolipoprotein N-acyltransferase (EC 2.3.1.269). Genes: lnt (ABW99_13490, A0A0G3EX12)
  N-terminal S-1,2-diacyl-sn-glyceryl-L-cysteinyl-[lipoprotein] + a glycerophospholipid = N-acyl-S-1,2-diacyl-sn-glyceryl-L-cysteinyl-[lipoprotein] + a 2-acyl-sn-glycero-3-phospholipid + H(+) [RHEA:48228]

Pathway: lipoprotein biosynthesis (N-acyl transfer) (protein modification) in Pandoraea thiooxydans.
